A KEGG organism pathway
Organism: Bacteroides zhangwenhongii (Prokaryotes > Bacteria > Bacteroidota > Bacteroides)
Projected from a reference pathway through KEGG orthologs, so not all of it need apply to this organism.
Only part of this genome's gene assignments is listed here.

Genes
spt (ACNOHN_17345): serine palmitoyltransferase [K00654; EC 2.3.1.50]

Name of this pathway: Cornified envelope formation - Bacteroides zhangwenhongii
KEGG pathway bza04382
Class: Organismal Systems > Development and regeneration
